Central Metabolism in Spirosoma endophyticum DSM 26130
Subsystem of EMBL GEMs Spirosoma endophyticum DSM 26130, a genome-scale metabolic model of Spirosoma endophyticum DSM 26130. It holds 3 reactions and 8 genes.
The model file names no subsystems; reactions are grouped by the subsystem or pathway that their identifiers have in BiGG, VMH, KEGG or MetaCyc, so a group may be only a fragment of its pathway.

- Menaquinone 8 [cytosol] + Succinate [cytosol] + 2 H+ [periplasm] => Fumarate [cytosol] + 2 H+ [cytosol] + Menaquinol 8 [cytosol]. Fumarate reductase / succinate dehydrogenase (irreversible) (periplasmic, membrane potential dissipating), encoded by WP_093834106.1 and WP_093834108.1 and WP_093834110.1.
- Flavin adenine dinucleotide oxidized + Glycerol 3-phosphate => Dihydroxyacetone phosphate + Flavin adenine dinucleotide reduced in the cytosol. Glycerol-3-phosphate dehydrogenase (FAD) (EC 1.1.99.5), encoded by WP_093826151.1.
- Myo-Inositol + Nicotinamide adenine dinucleotide => H+ + Nicotinamide adenine dinucleotide - reduced + 2-Inosose in the cytosol. Inositol 2-dehydrogenase (EC 1.1.1.18), encoded by WP_093828509.1 or WP_093829502.1 or WP_093832683.1 or WP_093834019.1.